# RNA processing > mRNA silencing > miRNA pathway > DCL1-HYL1 miRNA biogenesis complex

Organism: Secale cereale
Source: MapMan bin assignment (PLAZA 5.0)

RNA processing > mRNA silencing > miRNA pathway > DCL1-HYL1 miRNA biogenesis complex > endoribonuclease component DCL1 (1):
- GWHGASIY020255

RNA processing > mRNA silencing > miRNA pathway > DCL1-HYL1 miRNA biogenesis complex > component HYL1 (2):
- GWHGASIY025512
- GWHGASIY019472

RNA processing > mRNA silencing > miRNA pathway > DCL1-HYL1 miRNA biogenesis complex > component SERRATE (2):
GWHGASIY031196, GWHGASIY040646

RNA processing > mRNA silencing > miRNA pathway > DCL1-HYL1 miRNA biogenesis complex > component TOUGH (1):
GWHGASIY020312

Identifier: 16.9.2.1
Parent bin: RNA processing > mRNA silencing > miRNA pathway
Child terms with annotated genes: RNA processing > mRNA silencing > miRNA pathway > DCL1-HYL1 miRNA biogenesis complex > endoribonuclease component DCL1 (1); RNA processing > mRNA silencing > miRNA pathway > DCL1-HYL1 miRNA biogenesis complex > component HYL1 (2); RNA processing > mRNA silencing > miRNA pathway > DCL1-HYL1 miRNA biogenesis complex > component SERRATE (2); RNA processing > mRNA silencing > miRNA pathway > DCL1-HYL1 miRNA biogenesis complex > component TOUGH (1)
